Organism: Carica papaya
Source: MapMan bin assignment (PLAZA 5.0)

Genes assigned to this bin (4):
Cpa.g.sc130.73, Cpa.g.sc33.64, Cpa.g.sc4.18, Cpa.g.sc42.177

MapMan bin: Protein homeostasis > ubiquitin-proteasome system > ubiquitin-fold protein conjugation > ubiquitin conjugation (ubiquitylation) > polyubiquitination > ligating E3 protein (RGLG)
Identifier: 19.2.2.1.5.2
Parent bin: Protein homeostasis > ubiquitin-proteasome system > ubiquitin-fold protein conjugation > ubiquitin conjugation (ubiquitylation) > polyubiquitination
